Arginine biosynthesis in Carnobacterium maltaromaticum LMA28

Genome GCF_000317975.2 (Bacilli); 10 of 12 orthologous groups present.

- ArgJ, Glutamate N-acetyltransferase (ornithine transacetylase) (COG1364; EC 2.3.1.1;EC 2.3.1.35): BN424_RS07250 (WP_015076269.1, 398 aa)
  L-glutamate + acetyl-CoA = N-acetyl-L-glutamate + CoA + H(+); N(2)-acetyl-L-ornithine + L-glutamate = N-acetyl-L-glutamate + L-ornithine
- ArgB, N-acetylglutamate kinase (COG0548; EC 2.7.2.8): BN424_RS07255 (WP_015076270.1, 250 aa)
  N-acetyl-L-glutamate + ATP = N-acetyl-L-glutamyl 5-phosphate + ADP
- ArgC, N-acetyl-gamma-glutamylphosphate reductase (COG0002; EC 1.2.1.38): BN424_RS07245 (WP_015076268.1, 343 aa)
  N-acetyl-L-glutamate 5-semialdehyde + phosphate + NADP(+) = N-acetyl-L-glutamyl 5-phosphate + NADPH + H(+)
- ArgD, Acetylornithine aminotransferase (COG4992; EC 2.6.1.11;EC 2.6.1.17): BN424_RS07260 (WP_269446466.1, 376 aa)
  N(2)-acetyl-L-ornithine + 2-oxoglutarate = N-acetyl-L-glutamate 5-semialdehyde + L-glutamate; N-succinyl-(2S,6S)-2,6-diaminopimelate + 2-oxoglutarate = (S)-2-succinylamino-6-oxoheptanedioate + L-glutamate
- ArgE, Acetylornithine deacetylase (COG0624; EC 3.5.1.16): BN424_RS02095 (WP_015075449.1, 445 aa), BN424_RS05080 (WP_015075908.1, 466 aa), BN424_RS08115 (WP_010053758.1, 412 aa), BN424_RS13475 (WP_015077314.1, 435 aa), BN424_RS14895 (WP_015077579.1, 386 aa)
  N(2)-acetyl-L-ornithine + H2O = L-ornithine + acetate
- CarA, Carbamoylphosphate synthase small subunit (COG0505; EC 6.3.5.5): BN424_RS08015 (WP_010053784.1, 362 aa)
  hydrogencarbonate + L-glutamine + 2 ATP + H2O = carbamoyl phosphate + L-glutamate + 2 ADP + phosphate + 2 H(+)
- CarB, Carbamoylphosphate synthase large subunit (COG0458; EC 6.3.5.5): BN424_RS08010 (WP_010053785.1, 1059 aa)
  hydrogencarbonate + L-glutamine + 2 ATP + H2O = carbamoyl phosphate + L-glutamate + 2 ADP + phosphate + 2 H(+)
- ArgF, Ornithine carbamoyltransferase (COG0078; EC 2.1.3.3): BN424_RS07265 (WP_015076272.1, 313 aa)
  carbamoyl phosphate + L-ornithine = L-citrulline + phosphate + H(+)
- ArgG, Argininosuccinate synthase (COG0137; EC 6.3.4.5): BN424_RS08945 (WP_015076570.1, 397 aa)
  L-citrulline + L-aspartate + ATP = 2-(N(omega)-L-arginino)succinate + AMP + diphosphate + H(+)
- ArgH, Argininosuccinate lyase (COG0165; EC 4.3.2.1): BN424_RS08940 (WP_015076569.1, 456 aa)
  2-(N(omega)-L-arginino)succinate = fumarate + L-arginine
Not found in this genome: ArgA (COG1246), ArgD (COG0160)
